Gut microbiome atlas model msp_1189: Glycolysis / Gluconeogenesis
Organism: unclassified Clostridiales 2 (metagenomic species pangenome msp_1189)
14 reactions.
The model file names no subsystems; reactions are grouped by the subsystem or pathway that their identifiers have in BiGG, VMH, KEGG or MetaCyc, so a group may be only a fragment of its pathway.

1. Acetate:CoA ligase (AMP-forming), EC 6.2.1.1
   ATP + CoA + Acetate + H+ -> PPi + AMP + Acetyl-CoA  (cytosol)

2. 2-Phospho-D-glycerate hydro-lyase, EC 4.2.1.11
   2-Phospho-D-glycerate <-> H2O + Phosphoenolpyruvate  (cytosol)

3. ATP:pyruvate O2-phosphotransferase, EC 2.7.1.40
   ADP + Phosphoenolpyruvate -> ATP + Pyruvate  (cytosol)

4. (S)-Lactate:NAD+ oxidoreductase, EC 1.1.1.27
   NADH + Pyruvate + H+ -> NAD + L-Lactate  (cytosol)

5. pyruvate:ferredoxin 2-oxidoreductase (CoA-acetylating), EC 1.2.7.1
   CoA + Pyruvate + 2 Oxidizedferredoxin -> CO2 + Acetyl-CoA + 2 H+ + 2 Reducedferredoxin  (cytosol)

6. Ethanol:NAD+ oxidoreductase, EC 1.1.1.1, 1.1.1.71
   NAD + Ethanol <-> NADH + H+ + Acetaldehyde  (cytosol)

7. alpha-D-Glucose 1-phosphate 1,6-phosphomutase, EC 5.4.2.2, 5.4.2.5
   Glucose-1-phosphate <-> D-glucose-6-phosphate  (cytosol)

8. alpha-D-Glucose 6-phosphate ketol-isomerase, EC 5.1.3.15, 5.3.1.9
   D-glucose-6-phosphate <-> beta-D-Glucose 6-phosphate  (cytosol)

9. beta-D-Glucose 6-phosphate ketol-isomerase, EC 5.3.1.9
   beta-D-Glucose 6-phosphate <-> D-fructose-6-phosphate  (cytosol)

10. D-Glyceraldehyde-3-phosphate ketol-isomerase, EC 5.3.1.1
   Glyceraldehyde3-phosphate <-> Glycerone-phosphate  (cytosol)

11. D-Glyceraldehyde-3-phosphate:NAD+ oxidoreductase(phosphorylating), EC 1.2.1.12, 1.2.1.13, 1.2.1.59
   NAD + Phosphate + Glyceraldehyde3-phosphate <-> NADH + 1,3-Bisphospho-D-glycerate  (cytosol)

12. ATP:3-phospho-D-glycerate 1-phosphotransferase, EC 2.7.2.3
   ADP + 1,3-Bisphospho-D-glycerate -> ATP + H+ + 3-Phosphoglycerate  (cytosol)

13. 2-Phospho-D-glycerate 2,3-phosphomutase, EC 5.4.2.1, 5.4.2.4
   2-Phospho-D-glycerate <-> 3-Phosphoglycerate  (cytosol)

14. ATP:D-glucose 6-phosphotransferase, EC 2.7.1.1, 2.7.1.2
   ATP + beta-D-Glucose -> ADP + beta-D-Glucose 6-phosphate  (cytosol)